Organism: Paractinoplanes brasiliensis. Proteins placed by automatic annotation (unreviewed entries).

Sub-pathway: N-formimidoyl-L-glutamate from L-histidine
Step 1 of 3: histidine ammonia-lyase (EC 4.3.1.3). Genes: C8E87_2092 (A0A4R6JTS2)
  L-histidine = trans-urocanate + NH4(+) [RHEA:21232]
Step 2 of 3: urocanate hydratase (EC 4.2.1.49). Genes: hutU (C8E87_2088, A0A4R6JRU0)
  4-imidazolone-5-propanoate = trans-urocanate + H2O [RHEA:13101]
Step 3 of 3: imidazolonepropionase (EC 3.5.2.7). Genes: hutI (C8E87_2091, A0A4R6JUV5)
  4-imidazolone-5-propanoate + H2O = N-formimidoyl-L-glutamate [RHEA:23660]

Pathway: L-histidine degradation into L-glutamate (amino-acid degradation) in Paractinoplanes brasiliensis.
